Pathway: Vitamin B6 metabolism - Shewanella loihica
KEGG pathway slo00750
Organism: Shewanella loihica (Prokaryotes > Bacteria > other Gammaproteobacteria > Shewanella)
The steps and any description are KEGG's general ones. This genome's genes are matched to them by orthology.
Class: Metabolism > Metabolism of cofactors and vitamins

[Pyridoxal phosphate biosynthesis, erythrose-4P => pyridoxal-P (module M00124, complete in this genome)]
Step 1: D-Erythrose 4-phosphate <=> 4-Phospho-D-erythronate. D-Erythrose 4-phosphate + NAD+ + H2O <=> 4-Phospho-D-erythronate + NADH + H+ (R01825, EC 1.2.1.72). Catalysed by D-erythrose 4-phosphate dehydrogenase: Shew_0753.
Step 2: 4-Phospho-D-erythronate <=> 2-Oxo-3-hydroxy-4-phosphobutanoate. 4-Phospho-D-erythronate + NAD+ <=> 2-Oxo-3-hydroxy-4-phosphobutanoate + NADH + H+ (R04210, EC 1.1.1.290). Catalysed by erythronate-4-phosphate dehydrogenase: Shew_2309.
Step 3: 2-Oxo-3-hydroxy-4-phosphobutanoate <=> O-Phospho-4-hydroxy-L-threonine. O-Phospho-4-hydroxy-L-threonine + 2-Oxoglutarate <=> 2-Oxo-3-hydroxy-4-phosphobutanoate + L-Glutamate (R05085, EC 2.6.1.52). Catalysed by phosphoserine aminotransferase: Shew_1950.
Step 4: O-Phospho-4-hydroxy-L-threonine => 2-Amino-3-oxo-4-phosphonooxybutyrate. O-Phospho-4-hydroxy-L-threonine + NAD+ <=> 2-Amino-3-oxo-4-phosphonooxybutyrate + NADH + H+ (R05681, EC 1.1.1.262). Catalysed by 4-hydroxythreonine-4-phosphate dehydrogenase: Shew_0880.
Step 5: 2-Amino-3-oxo-4-phosphonooxybutyrate => 3-Amino-2-oxopropyl phosphate. 2-Amino-3-oxo-4-phosphonooxybutyrate <=> 3-Amino-2-oxopropyl phosphate + CO2 (R07406, EC 1.1.1.262). Catalysed by 4-hydroxythreonine-4-phosphate dehydrogenase: Shew_0880.
Step 6: 3-Amino-2-oxopropyl phosphate => Pyridoxine phosphate. 3-Amino-2-oxopropyl phosphate + 1-Deoxy-D-xylulose 5-phosphate <=> Pyridoxine phosphate + Orthophosphate + 2 H2O (R05838, EC 2.6.99.2). Catalysed by pyridoxine 5-phosphate synthase: Shew_1057.
Step 7: Pyridoxine phosphate => Pyridoxal phosphate. Pyridoxine phosphate + Oxygen <=> Hydrogen peroxide + Pyridoxal phosphate (R00278, EC 1.4.3.5). Catalysed by pyridoxamine 5'-phosphate oxidase: Shew_1622.

[Further reactions]
O-Phospho-4-hydroxy-L-threonine => 4-Hydroxy-L-threonine. O-Phospho-4-hydroxy-L-threonine + H2O <=> 4-Hydroxy-L-threonine + Orthophosphate (R05086, EC 4.2.3.1). Catalysed by threonine synthase: Shew_1081.
Pyridoxine <=> Pyridoxal. Pyridoxine + Oxygen <=> Pyridoxal + Hydrogen peroxide (R01711, EC 1.4.3.5). Catalysed by pyridoxamine 5'-phosphate oxidase: Shew_1622.
Pyridoxamine phosphate => Pyridoxal phosphate. Pyridoxamine phosphate + H2O + Oxygen <=> Pyridoxal phosphate + Ammonia + Hydrogen peroxide (R00277, EC 1.4.3.5). Catalysed by pyridoxamine 5'-phosphate oxidase: Shew_1622.
Pyridoxamine <=> Pyridoxal. Pyridoxamine + H2O + Oxygen <=> Pyridoxal + Ammonia + Hydrogen peroxide (R01710, EC 1.4.3.5). Catalysed by pyridoxamine 5'-phosphate oxidase: Shew_1622.

[Modules complete in this genome]
Pyridoxal phosphate biosynthesis, erythrose-4P => pyridoxal-P (M00124)
